Peptidoglycan biosynthesis in Acidilobus saccharovorans 345-15
Subsystem of KBase model GCF_000144915.1, a genome-scale metabolic model of Acidilobus saccharovorans 345-15. It holds 5 reactions and 1 gene.
The model file names no subsystems; reactions are grouped by the subsystem or pathway that their identifiers have in BiGG, VMH, KEGG or MetaCyc, so a group may be only a fragment of its pathway.

- ATP + NH3 + Undecaprenyl-diphospho-N-acetylmuramoyl-(N-acetylglucosamine)-L-alanyl-gamma-D-glutamyl-L-lysyl-D-alanyl-D-alanine => ADP + Phosphate + H+ + Undecaprenyl-diphospho-N-acetylmuramoyl-(N-acetylglucosamine)-L-alanyl-D-isoglutaminyl-L-lysyl-D-alanyl-D-alanine in the cytosol. Undecaprenyl-diphospho-N-acetylmuramoyl-(N-acetylglucosamine)-L-alanyl-gamma-D-glutamyl-L-lysyl-D-alanyl-D-alanine:ammonia ligase (ADP-forming) (EC 6.3.5.-), encoded by glnA. KEGG R05030.
- H2O + Bactoprenyl diphosphate => Phosphate + 2 H+ + Undecaprenylphosphate in the cytosol. Undecaprenyl-diphosphate phosphohydrolase (EC 3.6.1.27), no gene assigned. KEGG R05627.
- Undecaprenylphosphate + UDP-N-acetylmuramoyl-L-alanyl-D-glutamyl-6-carboxy-L-lysyl-D-alanyl- D-alanine => UMP + Undecaprenyl-diphospho-N-acetylmuramoyl-L-alanyl-D-glutamyl-meso-2-6-diaminopimeloyl-D-alanyl-D-alanine in the cytosol. UDP-N-acetylmuramoyl-L-alanyl-gamma-D-glutamyl-meso-2,6-diaminopimeloyl-D-alanyl-D-alanine:undecaprenyl-phosphate phospho-N-acetylmuramoyl-pentapeptide-transferase (EC 2.7.8.13), no gene assigned. KEGG R05630.
- UDP-N-acetylglucosamine + Undecaprenyl-diphospho-N-acetylmuramoyl-L-alanyl-D-glutamyl-meso-2-6-diaminopimeloyl-D-alanyl-D-alanine => UDP + Undecaprenyl-diphospho-N-acetylmuramoyl--N-acetylglucosamine-L-ala-D-glu-meso-2-6-diaminopimeloyl-D-ala-D-ala in the cytosol. UDP-N-acetyl-D-glucosamine:undecaprenyl-diphospho-N-acetylmuramoyl-L-alanyl-gamma-D-glutamyl-meso-2,6-diaminopimeloyl-D-alanyl-D-alanine 4-beta-N-acetylglucosaminlytransferase (EC 2.4.1.227), no gene assigned. KEGG R05032.
- ATP + NH3 + Undecaprenyl-diphospho-N-acetylmuramoyl--N-acetylglucosamine-L-ala-D-glu-meso-2-6-diaminopimeloyl-D-ala-D-ala => ADP + Phosphate + H+ + Undecaprenyl-diphospho-N-acetylmuramoyl-(N-acetylglucosamine)-L-alanyl-D-glutaminyl-meso-2,6-diaminopimeloyl-D-alanyl-D-alanine in the cytosol. Undecaprenyl-diphospho-N-acetylmuramoyl-(N-acetylglucosamine)- (EC 6.3.1.2), encoded by glnA.